Zebrafish-GEM: Beta oxidation of phytanic acid (peroxisomal)
Organism: Danio rerio
20 reactions and 14 genes.

- ATP + CoA + (3R)-phytanic acid → AMP + (3R)-phytanoyl-CoA + PPi in the cytosol. Phytanate:CoA ligase (AMP-forming) (EC 6.2.1.24, 6.2.1.3), encoded by slc27a2b. PMID 11356164.
- ATP + CoA + (3R)-phytanic acid → AMP + (3R)-phytanoyl-CoA + PPi in the peroxisome. Phytanate:CoA ligase (AMP-forming) (EC 6.2.1.24), encoded by slc27a2b. PMID 11356164, 10198260, 11591435.
- AKG + O2 + (3R)-phytanoyl-CoA → (3R)-2-hydroxyphytanoyl-CoA + CO2 + succinate in the peroxisome. phytanoyl-CoA, 2-oxoglutarate:oxygen oxidoreductase (2-hydroxylating) (EC 1.14.11.18), encoded by phyh. PMID 8954107, 16186124, 11555634.
- (3R)-2-hydroxyphytanoyl-CoA → formyl-CoA + (2R)-pristanal in the peroxisome. 2-hydroxyacyl-CoA lyase ((3R)-2-hydroxyphytanoyl-CoA) (EC 4.1.-.-), encoded by hacl1. PMID 10468558, 9166898.
- H2O + NAD+ + (2R)-pristanal → (2R)-pristanic acid + 2 H+ + NADH in the peroxisome. phytanoyl-CoA 2-hydroxylase ((2R)-pristanal) (EC 1.14.11.18), encoded by phyh. PMID 9662422, 11356164.
- (2R)-pristanic acid + ATP + CoA → (2R)-pristanoyl-CoA + AMP + PPi in the peroxisome. solute carrier ((2R)-pristanic acid) (EC 6.2.1.-), encoded by slc27a2b. PMID 11356164, 10198260.
- (2R)-pristanoyl-CoA ⇌ (2S)-pristanoyl-CoA in the peroxisome. alpha-methylacyl-CoA racemase ((2R)-pristanoyl-CoA) (EC 5.1.99.4), encoded by amacr. PMID 11060344, 11060359, 7649182.
- (2S)-pristanoyl-CoA + FAD → FADH2 + trans-2,3-dehydropristanoyl-CoA in the peroxisome. acyl-CoA oxidase ((2S)-pristanoyl-CoA) (EC 1.3.3.6), encoded by acox3 or acox1. PMID 11356164, 9271077, 8387517, 8943006, 15599942.
- H2O + trans-2,3-dehydropristanoyl-CoA → 3-hydroxypristanoyl-CoA in the peroxisome. enoyl-CoA hydratase (trans-2,3-dehydropristanoyl-CoA) (EC 4.2.1.17), encoded by (hadhaa or hadhab) and ehhadh and eci1 and eci2. PMID 11060359, 16385454, 8902629, 9089413.
- 3-hydroxypristanoyl-CoA + NAD+ → 3-ketopristanoyl-CoA + H+ + NADH in the peroxisome. 3-hydroxyacyl-CoA dehydrogenase (3-hydroxypristanoyl-CoA) (EC 1.1.1.35, 1.1.1.211), encoded by acaa1 and ehhadh and hsd17b4. PMID 11060359, 16385454, 8902629, 9089413.
- 3-ketopristanoyl-CoA + CoA → 4,8,12-trimethyltridecanoyl-CoA + propanoyl-CoA in the peroxisome. propanoyl-CoA C-acyltransferase (3-ketopristanoyl-CoA) (EC 2.3.1.176), encoded by acaa1 and myo5b. PMID 10706581, 16685654.
- 4,8,12-trimethyltridecanoyl-CoA + FAD → (4R,8R,12R)-trimethyl-(2E)-tridecenoyl-CoA + FADH2 in the peroxisome. acyl-CoA oxidase (4,8,12-trimethyltridecanoyl-CoA) (EC 1.3.3.6), encoded by acox3. PMID 11356164, 9271077, 9469587.
- (4R,8R,12R)-trimethyl-(2E)-tridecenoyl-CoA + H2O → 3(R)-hydroxy-(4R,8R,12R)-trimethyl-tridecanoyl-CoA in the peroxisome. enoyl-CoA hydratase ((4R,8R,12R)-trimethyl-(2E)-tridecenoyl-CoA) (EC 4.2.1.17), encoded by (hadhaa or hadhab) and ehhadh and eci1 and eci2. PMID 11060359.
- 3(R)-hydroxy-(4R,8R,12R)-trimethyl-tridecanoyl-CoA + NAD+ → 3-oxo-(4R,8R,12R)-trimethyl-tridecanoyl-CoA + H+ + NADH in the peroxisome. 3-hydroxyacyl-CoA dehydrogenase (EC 1.1.1.35, 1.1.1.211), encoded by acaa1 and ehhadh and hsd17b4. PMID 11060359.
- 3-oxo-(4R,8R,12R)-trimethyl-tridecanoyl-CoA + CoA → (2R,6R,10R)-trimethyl-hendecanoyl-CoA + acetyl-CoA in the peroxisome. acetyl-CoA C-acyltransferase (3-oxo-(4R,8R,12R)-trimethyl-tridecanoyl-CoA) (EC 2.3.1.16), encoded by acaa1 and myo5b. PMID 11060359.
- (2R,6R,10R)-trimethyl-hendecanoyl-CoA → (2S,6R,10R)-trimethyl-hendecanoyl-CoA in the peroxisome. alpha-methylacyl-CoA racemase ((2R,6R,10R)-trimethyl-hendecanoyl-CoA) (EC 5.1.99.4), encoded by amacr. PMID 11060359.
- (2S,6R,10R)-trimethyl-hendecanoyl-CoA + FAD → (2S,6R,10R)-trimethyl-(2E)-hendecenoyl-CoA + FADH2 in the peroxisome. acyl-CoA oxidase ((2S,6R,10R)-trimethyl-hendecanoyl-CoA) (EC 1.3.3.6), encoded by acox3 or acox1. PMID 11356164, 9271077.
- (2S,6R,10R)-trimethyl-(2E)-hendecenoyl-CoA + H2O → 3(R)-hydroxy-(2S,6R,10)-trimethyl-hendecanoyl-CoA in the peroxisome. enoyl-CoA hydratase ((2S,6R,10R)-trimethyl-(2E)-hendecenoyl-CoA) (EC 4.2.1.17), encoded by (hadhaa or hadhab) and ehhadh and eci1 and eci2. PMID 11060359.
- 3(R)-hydroxy-(2S,6R,10)-trimethyl-hendecanoyl-CoA + NAD+ → 3-oxo-(2S,6R,10R)-trimethyl-hendecanoyl-CoA + H+ + NADH in the peroxisome. 3-hydroxyacyl-CoA dehydrogenase (EC 1.1.1.35, 1.1.1.211), encoded by acaa1 and ehhadh and hsd17b4. PMID 11060359.
- 3-oxo-(2S,6R,10R)-trimethyl-hendecanoyl-CoA + CoA → 4(R),8-dimethyl-nonanoyl-CoA + propanoyl-CoA in the peroxisome. propanoyl-CoA C-acyltransferase (3-oxo-(2S,6R,10R)-trimethyl-hendecanoyl-CoA) (EC 2.3.1.176), encoded by acaa1 and myo5b. PMID 11060359.